MapMan bin: Secondary metabolism > phenolics > p-coumaroyl-CoA biosynthesis > phenylalanine ammonia lyase activity > phenylalanine ammonia lyase (PAL)
Species: Tarenaya hassleriana
Database: MapMan bin assignment (PLAZA 5.0)
Identifier: 9.2.1.1.1
Parent bin: Secondary metabolism > phenolics > p-coumaroyl-CoA biosynthesis > phenylalanine ammonia lyase activity

Genes assigned to this bin (4):
THA.LOC104816418, THA.LOC104805263, THA.LOC104806492, THA.LOC104823458
